# EBI3
Organism: Pan troglodytes

Receptors in cell-cell communication lists:
1. IL27RA: listed by ConnectomeDB2025; inferred from the human pair; PMID 12121660
2. IL6ST: listed by ConnectomeDB2025; inferred from the human pair; PMID 28280243